A KEGG organism pathway
Organism: Qipengyuania gelatinilytica (Prokaryotes > Bacteria > Alphaproteobacteria > Qipengyuania)
Derived from the reference map by orthology, which does not show that the pathway is active here.

Reaction sequence 1:
1) Acetyl-[acyl-carrier protein] + Malonyl-[acyl-carrier protein] => Acetoacetyl-[acp]. Acetyl-[acyl-carrier protein] + Malonyl-[acyl-carrier protein] <=> Acetoacetyl-[acp] + CO2 + Acyl-carrier protein (R04355, EC 2.3.1.179). Catalysed by 3-oxoacyl-[acyl-carrier-protein] synthase II: fabF (K3136_03260).
2) Acetoacetyl-[acp] <=> (3R)-3-Hydroxybutanoyl-[acyl-carrier protein]. (3R)-3-Hydroxybutanoyl-[acyl-carrier protein] + NADP+ <=> Acetoacetyl-[acp] + NADPH + H+ (R04533, EC 1.1.1.100). Catalysed by 3-oxoacyl-[acyl-carrier protein] reductase: fabG (K3136_00495), K3136_00660, K3136_05305.
3) (3R)-3-Hydroxybutanoyl-[acyl-carrier protein] <=> But-2-enoyl-[acyl-carrier protein]. (3R)-3-Hydroxybutanoyl-[acyl-carrier protein] <=> But-2-enoyl-[acyl-carrier protein] + H2O (R04428, EC 4.2.1.59). Catalysed by 3-hydroxyacyl-[acyl-carrier-protein] dehydratase: fabZ (K3136_03425).
4) But-2-enoyl-[acyl-carrier protein] <=> Butyryl-[acp]. Butyryl-[acp] + NAD+ <=> But-2-enoyl-[acyl-carrier protein] + NADH + H+ (R04429, EC 1.3.1.9). Catalysed by enoyl-[acyl-carrier protein] reductase I: fabI (K3136_08865); enoyl-[acyl-carrier protein] reductase II: K3136_06750. Alternatively: Butyryl-[acp] + NADP+ <=> But-2-enoyl-[acyl-carrier protein] + NADPH + H+ (R04430, EC 1.3.1.10). Catalysed by enoyl-[acyl-carrier protein] reductase I: fabI.
5) Butyryl-[acp] + Malonyl-[acyl-carrier protein] => 3-Oxohexanoyl-[acp]. Butyryl-[acp] + Malonyl-[acyl-carrier protein] <=> 3-Oxohexanoyl-[acp] + CO2 + Acyl-carrier protein (R04952, EC 2.3.1.179). Catalysed by 3-oxoacyl-[acyl-carrier-protein] synthase II: fabF.
6) 3-Oxohexanoyl-[acp] <=> (3R)-3-Hydroxyhexanoyl-[acyl-carrier protein]. (3R)-3-Hydroxyhexanoyl-[acyl-carrier protein] + NADP+ <=> 3-Oxohexanoyl-[acp] + NADPH + H+ (R04953, EC 1.1.1.100). Catalysed by 3-oxoacyl-[acyl-carrier protein] reductase: fabG, K3136_00660, K3136_05305.
7) (3R)-3-Hydroxyhexanoyl-[acyl-carrier protein] <=> trans-Hex-2-enoyl-[acp]. (3R)-3-Hydroxyhexanoyl-[acyl-carrier protein] <=> trans-Hex-2-enoyl-[acp] + H2O (R04954, EC 4.2.1.59). Catalysed by 3-hydroxyacyl-[acyl-carrier-protein] dehydratase: fabZ.
8) trans-Hex-2-enoyl-[acp] <=> Hexanoyl-[acp]. Hexanoyl-[acp] + NAD+ <=> trans-Hex-2-enoyl-[acp] + NADH + H+ (R04955, EC 1.3.1.9). Catalysed by enoyl-[acyl-carrier protein] reductase I: fabI; enoyl-[acyl-carrier protein] reductase II: K3136_06750. Alternatively: Hexanoyl-[acp] + NADP+ <=> trans-Hex-2-enoyl-[acp] + NADPH + H+ (R04956, EC 1.3.1.10). Catalysed by enoyl-[acyl-carrier protein] reductase I: fabI.
9) Hexanoyl-[acp] + Malonyl-[acyl-carrier protein] => 3-Oxooctanoyl-[acp]. Hexanoyl-[acp] + Malonyl-[acyl-carrier protein] <=> 3-Oxooctanoyl-[acp] + CO2 + Acyl-carrier protein (R04957, EC 2.3.1.179). Catalysed by 3-oxoacyl-[acyl-carrier-protein] synthase II: fabF.
10) 3-Oxooctanoyl-[acp] <=> (3R)-3-Hydroxyoctanoyl-[acyl-carrier protein]. (3R)-3-Hydroxyoctanoyl-[acyl-carrier protein] + NADP+ <=> 3-Oxooctanoyl-[acp] + NADPH + H+ (R04536, EC 1.1.1.100). Catalysed by 3-oxoacyl-[acyl-carrier protein] reductase: fabG, K3136_00660, K3136_05305.
11) (3R)-3-Hydroxyoctanoyl-[acyl-carrier protein] <=> trans-Oct-2-enoyl-[acp]. (3R)-3-Hydroxyoctanoyl-[acyl-carrier protein] <=> trans-Oct-2-enoyl-[acp] + H2O (R04537, EC 4.2.1.59). Catalysed by 3-hydroxyacyl-[acyl-carrier-protein] dehydratase: fabZ.
12) trans-Oct-2-enoyl-[acp] <=> Octanoyl-[acp]. Octanoyl-[acp] + NAD+ <=> trans-Oct-2-enoyl-[acp] + NADH + H+ (R04958, EC 1.3.1.9). Catalysed by enoyl-[acyl-carrier protein] reductase I: fabI; enoyl-[acyl-carrier protein] reductase II: K3136_06750. Alternatively: Octanoyl-[acp] + NADP+ <=> trans-Oct-2-enoyl-[acp] + NADPH + H+ (R04959, EC 1.3.1.10). Catalysed by enoyl-[acyl-carrier protein] reductase I: fabI.
13) Octanoyl-[acp] + Malonyl-[acyl-carrier protein] => 3-Oxodecanoyl-[acp]. Octanoyl-[acp] + Malonyl-[acyl-carrier protein] <=> 3-Oxodecanoyl-[acp] + CO2 + Acyl-carrier protein (R04960, EC 2.3.1.179). Catalysed by 3-oxoacyl-[acyl-carrier-protein] synthase II: fabF.
14) 3-Oxodecanoyl-[acp] <=> (3R)-3-Hydroxydecanoyl-[acyl-carrier protein]. (3R)-3-Hydroxydecanoyl-[acyl-carrier protein] + NADP+ <=> 3-Oxodecanoyl-[acp] + NADPH (R04534, EC 1.1.1.100). Catalysed by 3-oxoacyl-[acyl-carrier protein] reductase: fabG, K3136_00660, K3136_05305.
15) (3R)-3-Hydroxydecanoyl-[acyl-carrier protein] <=> trans-Dec-2-enoyl-[acp]. (3R)-3-Hydroxydecanoyl-[acyl-carrier protein] <=> trans-Dec-2-enoyl-[acp] + H2O (R04535, EC 4.2.1.59). Catalysed by 3-hydroxyacyl-[acyl-carrier-protein] dehydratase: fabZ.
16) trans-Dec-2-enoyl-[acp] <=> Decanoyl-[acp]. Decanoyl-[acp] + NAD+ <=> trans-Dec-2-enoyl-[acp] + NADH + H+ (R04961, EC 1.3.1.9). Catalysed by enoyl-[acyl-carrier protein] reductase I: fabI; enoyl-[acyl-carrier protein] reductase II: K3136_06750. Alternatively: Decanoyl-[acp] + NADP+ <=> trans-Dec-2-enoyl-[acp] + NADPH + H+ (R04962, EC 1.3.1.10). Catalysed by enoyl-[acyl-carrier protein] reductase I: fabI.
17) Decanoyl-[acp] + Malonyl-[acyl-carrier protein] => 3-Oxododecanoyl-[acp]. Decanoyl-[acp] + Malonyl-[acyl-carrier protein] <=> 3-Oxododecanoyl-[acp] + CO2 + Acyl-carrier protein (R04963, EC 2.3.1.179). Catalysed by 3-oxoacyl-[acyl-carrier-protein] synthase II: fabF.
18) 3-Oxododecanoyl-[acp] <=> (3R)-3-Hydroxydodecanoyl-[acyl-carrier protein]. (3R)-3-Hydroxydodecanoyl-[acyl-carrier protein] + NADP+ <=> 3-Oxododecanoyl-[acp] + NADPH + H+ (R04964, EC 1.1.1.100). Catalysed by 3-oxoacyl-[acyl-carrier protein] reductase: fabG, K3136_00660, K3136_05305.
19) (3R)-3-Hydroxydodecanoyl-[acyl-carrier protein] <=> trans-Dodec-2-enoyl-[acp]. (3R)-3-Hydroxydodecanoyl-[acyl-carrier protein] <=> trans-Dodec-2-enoyl-[acp] + H2O (R04965, EC 4.2.1.59). Catalysed by 3-hydroxyacyl-[acyl-carrier-protein] dehydratase: fabZ.
20) trans-Dodec-2-enoyl-[acp] <=> Dodecanoyl-[acyl-carrier protein]. Dodecanoyl-[acyl-carrier protein] + NAD+ <=> trans-Dodec-2-enoyl-[acp] + NADH + H+ (R04724, EC 1.3.1.9). Catalysed by enoyl-[acyl-carrier protein] reductase I: fabI; enoyl-[acyl-carrier protein] reductase II: K3136_06750. Alternatively: Dodecanoyl-[acyl-carrier protein] + NADP+ <=> trans-Dodec-2-enoyl-[acp] + NADPH + H+ (R04725, EC 1.3.1.10). Catalysed by enoyl-[acyl-carrier protein] reductase I: fabI.
21) Dodecanoyl-[acyl-carrier protein] + Malonyl-[acyl-carrier protein] => 3-Oxotetradecanoyl-[acp]. Dodecanoyl-[acyl-carrier protein] + Malonyl-[acyl-carrier protein] <=> 3-Oxotetradecanoyl-[acp] + CO2 + Acyl-carrier protein (R04726, EC 2.3.1.179). Catalysed by 3-oxoacyl-[acyl-carrier-protein] synthase II: fabF.
22) 3-Oxotetradecanoyl-[acp] <=> (3R)-3-Hydroxytetradecanoyl-[acyl-carrier protein]. (3R)-3-Hydroxytetradecanoyl-[acyl-carrier protein] + NADP+ <=> 3-Oxotetradecanoyl-[acp] + NADPH + H+ (R04566, EC 1.1.1.100). Catalysed by 3-oxoacyl-[acyl-carrier protein] reductase: fabG, K3136_00660, K3136_05305.
23) (3R)-3-Hydroxytetradecanoyl-[acyl-carrier protein] <=> trans-Tetradec-2-enoyl-[acp]. (3R)-3-Hydroxytetradecanoyl-[acyl-carrier protein] <=> trans-Tetradec-2-enoyl-[acp] + H2O (R04568, EC 4.2.1.59). Catalysed by 3-hydroxyacyl-[acyl-carrier-protein] dehydratase: fabZ.
24) trans-Tetradec-2-enoyl-[acp] <=> Tetradecanoyl-[acp]. Tetradecanoyl-[acp] + NAD+ <=> trans-Tetradec-2-enoyl-[acp] + NADH + H+ (R04966, EC 1.3.1.9). Catalysed by enoyl-[acyl-carrier protein] reductase I: fabI; enoyl-[acyl-carrier protein] reductase II: K3136_06750. Alternatively: Tetradecanoyl-[acp] + NADP+ <=> trans-Tetradec-2-enoyl-[acp] + NADPH + H+ (R04967, EC 1.3.1.10). Catalysed by enoyl-[acyl-carrier protein] reductase I: fabI.
25) Tetradecanoyl-[acp] + Malonyl-[acyl-carrier protein] => 3-Oxohexadecanoyl-[acp]. Tetradecanoyl-[acp] + Malonyl-[acyl-carrier protein] <=> 3-Oxohexadecanoyl-[acp] + CO2 + Acyl-carrier protein (R04968, EC 2.3.1.179). Catalysed by 3-oxoacyl-[acyl-carrier-protein] synthase II: fabF.
26) 3-Oxohexadecanoyl-[acp] <=> (3R)-3-Hydroxypalmitoyl-[acyl-carrier protein]. (3R)-3-Hydroxypalmitoyl-[acyl-carrier protein] + NADP+ <=> 3-Oxohexadecanoyl-[acp] + NADPH + H+ (R04543, EC 1.1.1.100). Catalysed by 3-oxoacyl-[acyl-carrier protein] reductase: fabG, K3136_00660, K3136_05305.
27) (3R)-3-Hydroxypalmitoyl-[acyl-carrier protein] <=> trans-Hexadec-2-enoyl-[acp]. (3R)-3-Hydroxypalmitoyl-[acyl-carrier protein] <=> trans-Hexadec-2-enoyl-[acp] + H2O (R04544, EC 4.2.1.59). Catalysed by 3-hydroxyacyl-[acyl-carrier-protein] dehydratase: fabZ.
28) trans-Hexadec-2-enoyl-[acp] <=> Hexadecanoyl-[acp]. Hexadecanoyl-[acp] + NAD+ <=> trans-Hexadec-2-enoyl-[acp] + NADH + H+ (R04969, EC 1.3.1.9). Catalysed by enoyl-[acyl-carrier protein] reductase I: fabI; enoyl-[acyl-carrier protein] reductase II: K3136_06750. Alternatively: Hexadecanoyl-[acp] + NADP+ <=> trans-Hexadec-2-enoyl-[acp] + NADPH + H+ (R04970, EC 1.3.1.10). Catalysed by enoyl-[acyl-carrier protein] reductase I: fabI.

Reaction sequence 2 (genes listed for only part of it):
1) Acetyl-CoA <=> Malonyl-CoA. ATP + Acetyl-CoA + HCO3- <=> ADP + Orthophosphate + Malonyl-CoA (R00742, EC 6.4.1.2). Catalysed by acetyl-CoA carboxylase, biotin carboxylase subunit: accC (K3136_03700); acetyl-CoA carboxylase carboxyl transferase subunit alpha: K3136_02860; acetyl-CoA carboxylase carboxyl transferase subunit beta: accD (K3136_02040); acetyl-CoA carboxylase biotin carboxyl carrier protein: accB (K3136_03695).
2) Malonyl-CoA => Malonyl-[acyl-carrier protein]. Malonyl-CoA + Acyl-carrier protein <=> CoA + Malonyl-[acyl-carrier protein] (R01626, EC 2.3.1.39). Catalysed by [acyl-carrier-protein] S-malonyltransferase: fabD (K3136_00490).
3) From the substrate of step 1: Acetyl-CoA => Acetyl-[acyl-carrier protein]. Reaction R01624. No gene is listed for this step.
4) Acetyl-[acyl-carrier protein] + Malonyl-[acyl-carrier protein] => Acetoacetyl-[acp]. Reaction R04355 (fabF), as in step 1 of reaction sequence 1.
  Alternative to steps 3-4: Acetyl-CoA + Malonyl-[acyl-carrier protein] => Acetoacetyl-[acp]. Acetyl-CoA + Malonyl-[acyl-carrier protein] <=> Acetoacetyl-[acp] + CoA + CO2 (R10707, EC 2.3.1.180). Catalysed by 3-oxoacyl-[acyl-carrier-protein] synthase III: K3136_12970.

Further reactions:
  Hexadecanoic acid => Palmitoyl-CoA. ATP + Hexadecanoic acid + CoA <=> AMP + Palmitoyl-CoA + Diphosphate (R01280, EC 6.2.1.3). Catalysed by long-chain-fatty-acid---CoA ligase: K3136_13280, K3136_08405, K3136_08795.
  Acyl-[acyl-carrier protein] + Malonyl-[acyl-carrier protein] => 3-Oxoacyl-[acyl-carrier protein]. Acyl-[acyl-carrier protein] + Malonyl-[acyl-carrier protein] <=> 3-Oxoacyl-[acyl-carrier protein] + CO2 + Acyl-carrier protein (R02768, EC 2.3.1.179). Catalysed by 3-oxoacyl-[acyl-carrier-protein] synthase II: fabF.
  3-Oxoacyl-[acyl-carrier protein] <=> (3R)-3-Hydroxyacyl-[acyl-carrier protein]. (3R)-3-Hydroxyacyl-[acyl-carrier protein] + NADP+ <=> 3-Oxoacyl-[acyl-carrier protein] + NADPH + H+ (R02767, EC 1.1.1.100). Catalysed by 3-oxoacyl-[acyl-carrier protein] reductase: fabG, K3136_00660, K3136_05305.
  (3R)-3-Hydroxyacyl-[acyl-carrier protein] <=> trans-2,3-Dehydroacyl-[acyl-carrier protein]. (3R)-3-Hydroxyacyl-[acyl-carrier protein] <=> trans-2,3-Dehydroacyl-[acyl-carrier protein] + H2O (R10208, EC 4.2.1.59). Catalysed by 3-hydroxyacyl-[acyl-carrier-protein] dehydratase: fabZ.
  trans-2,3-Dehydroacyl-[acyl-carrier protein] <=> Acyl-[acyl-carrier protein]. Acyl-[acyl-carrier protein] + NAD+ <=> trans-2,3-Dehydroacyl-[acyl-carrier protein] + NADH + H+ (R01403, EC 1.3.1.9). Catalysed by enoyl-[acyl-carrier protein] reductase I: fabI; enoyl-[acyl-carrier protein] reductase II: K3136_06750.
  trans-2,3-Dehydroacyl-[acyl-carrier protein] <=> Acyl-[acyl-carrier protein]. Acyl-[acyl-carrier protein] + NADP+ <=> trans-2,3-Dehydroacyl-[acyl-carrier protein] + NADPH + H+ (R01404, EC 1.3.1.10). Catalysed by enoyl-[acyl-carrier protein] reductase I: fabI.
  Hexadecanoyl-[acp] + Malonyl-[acyl-carrier protein] => 3-Oxostearoyl-[acp]. Hexadecanoyl-[acp] + Malonyl-[acyl-carrier protein] <=> 3-Oxostearoyl-[acp] + Acyl-carrier protein + CO2 (R07762, EC 2.3.1.179). Catalysed by 3-oxoacyl-[acyl-carrier-protein] synthase II: fabF.
  3-Oxostearoyl-[acp] <=> (3R)-3-Hydroxyoctadecanoyl-[acyl-carrier protein]. 3-Oxostearoyl-[acp] + NADPH + H+ <=> (3R)-3-Hydroxyoctadecanoyl-[acyl-carrier protein] + NADP+ (R07763, EC 1.1.1.100). Catalysed by 3-oxoacyl-[acyl-carrier protein] reductase: fabG, K3136_00660, K3136_05305.
  (3R)-3-Hydroxyoctadecanoyl-[acyl-carrier protein] <=> (2E)-Octadecenoyl-[acp]. (3R)-3-Hydroxyoctadecanoyl-[acyl-carrier protein] <=> (2E)-Octadecenoyl-[acp] + H2O (R07764, EC 2.3.1.-, 4.2.1.-). Catalysed by 3-hydroxyacyl-[acyl-carrier-protein] dehydratase: fabZ.
  (2E)-Octadecenoyl-[acp] <=> Octadecanoyl-[acyl-carrier protein]. (2E)-Octadecenoyl-[acp] + NADH + H+ <=> Octadecanoyl-[acyl-carrier protein] + NAD+ (R07765, EC 1.3.1.9). Catalysed by enoyl-[acyl-carrier protein] reductase I: fabI; enoyl-[acyl-carrier protein] reductase II: K3136_06750.
  Long-chain fatty acid => Long-chain acyl-CoA. ATP + Long-chain fatty acid + CoA <=> AMP + Diphosphate + Long-chain acyl-CoA (R00390, EC 6.2.1.3). Catalysed by long-chain-fatty-acid---CoA ligase: K3136_13280, K3136_08405, K3136_08795.

Other genes on the map:
  K3136_03265: acyl carrier protein [K02078]
  K3136_09550: acyl carrier protein [K02078]

This pathway is Fatty acid biosynthesis - Qipengyuania gelatinilytica.
KEGG pathway qge00061
Class: Metabolism > Lipid metabolism

Modules complete in this genome:
  beta-Oxidation, acyl-CoA synthesis (M00086)
  Fatty acid biosynthesis, initiation (M00082)
  Fatty acid biosynthesis, elongation (M00083)
